Protein lipoylation via endogenous pathway in Roseinatronobacter thiooxidans

Class: Protein modification. Proteins placed by automatic annotation (unreviewed entries).

Sub-pathway: protein N(6)-(lipoyl)lysine from octanoyl-[acyl-carrier-protein]
Step 1 of 2: lipoyl(octanoyl) transferase (EC 2.3.1.181). Genes: lipB (LY56_00969, A0A2W7QEZ1)
  octanoyl-[ACP] + L-lysyl-[protein] = N(6)-octanoyl-L-lysyl-[protein] + holo-[ACP] + H(+) [RHEA:17665]
Step 2 of 2: lipoyl synthase (EC 2.8.1.8). Genes: lipA (LY56_00193, A0A2W7RBJ4)
  [[Fe-S] cluster scaffold protein carrying a second [4Fe-4S](2+) cluster] + N(6)-octanoyl-L-lysyl-[protein] + 2 oxidized [2Fe-2S]-[ferredoxin] + 2 S-adenosyl-L-methionine + 4 H(+) = [[Fe-S] cluster scaffold protein] + N(6)-[(R)-dihydrolipoyl]-L-lysyl-[protein] + 4 Fe(3+) + 2 hydrogen sulfide + 2 5'-deoxyadenosine + 2 L-methionine + 2 reduced [2Fe-2S]-[ferredoxin] [RHEA:16585]
